Organism: Thermomonas haemolytica. Proteins placed by automatic annotation (unreviewed entries).

Sub-pathway: L-isoleucine from 2-oxobutanoate
Step 4 of 4: branched-chain-amino-acid transaminase (EC 2.6.1.42). Genes: EDC34_10541 (A0A4R3N595)
  L-isoleucine + 2-oxoglutarate = (S)-3-methyl-2-oxopentanoate + L-glutamate [RHEA:24801]
  L-valine + 2-oxoglutarate = 3-methyl-2-oxobutanoate + L-glutamate [RHEA:24813]
  L-leucine + 2-oxoglutarate = 4-methyl-2-oxopentanoate + L-glutamate [RHEA:18321]

Pathway: L-isoleucine biosynthesis (amino-acid biosynthesis) in Thermomonas haemolytica.
